Organism: Shewanella pealeana ATCC 700345. Proteins placed by automatic annotation (unreviewed entries).

Sub-pathway: L-cysteine from L-serine
Step 2 of 2: cysteine synthase (EC 2.5.1.47). Genes: Spea_1682 (A8H369)
  O-acetyl-L-serine + hydrogen sulfide = L-cysteine + acetate [RHEA:14829]

Pathway: L-cysteine biosynthesis (amino-acid biosynthesis) in Shewanella pealeana ATCC 700345.
